Organism: Oceanobacillus zhaokaii. Proteins placed by automatic annotation (unreviewed entries).

Sub-pathway: L-homoserine from L-aspartate
Step 1 of 3: aspartate kinase (EC 2.7.2.4). Genes: CUC15_09425 (A0A345PGK2), CUC15_11005 (A0A345PHD6)
  L-aspartate + ATP = 4-phospho-L-aspartate + ADP [RHEA:23776]
Step 2 of 3: aspartate-semialdehyde dehydrogenase (EC 1.2.1.11). Genes: asd (CUC15_09420, A0A345PGK1)
  L-aspartate 4-semialdehyde + phosphate + NADP(+) = 4-phospho-L-aspartate + NADPH + H(+) [RHEA:24284]
Step 3 of 3: homoserine dehydrogenase (EC 1.1.1.3). Genes: CUC15_02310 (A0A345PD00)
  L-homoserine + NADP(+) = L-aspartate 4-semialdehyde + NADPH + H(+) [RHEA:15761]

Sub-pathway: O-acetyl-L-homoserine from L-homoserine
Step 1 of 1: homoserine O-acetyltransferase (EC 2.3.1.31). Genes: metAA (CUC15_19060, A0A345PLL8)
  L-homoserine + acetyl-CoA = O-acetyl-L-homoserine + CoA [RHEA:13701]

Pathway: L-methionine biosynthesis via de novo pathway (amino-acid biosynthesis) in Oceanobacillus zhaokaii.
